Vitamin B12 metabolism in Clostridium hathewayi 12489931
Subsystem of AGORA2 Clostridium hathewayi 12489931, a genome-scale metabolic model of Clostridium hathewayi 12489931, version 2.01. It holds 31 reactions and 35 genes.

- ATP + Cobinamide + H+ <-> Adenosyl cobinamide + triphosphate(5-) in the cytosol. Cobinamide adenyltransferase (EC 2.5.1.17), encoded by g.32467.CDS.948 or g.32467.CDS.548.
- Adenosyl cobinamide + ATP -> Adenosyl cobinamide phosphate + ADP + H+ in the cytosol. Adenosyl cobinamide kinase (EC 2.7.1.156), encoded by ((g.32467.CDS.3176)) or ((g.32467.CDS.2577 or g.32467.CDS.1089)).
- Adenosyl cobinamide phosphate + GTP + H+ -> Adenosine-GDP-cobinamide + Diphosphate in the cytosol. Adenosyl cobinamide phosphate guanyltransferase (EC 2.7.1.156), encoded by 999412.4.peg.3899.
- Adenosine-GDP-cobinamide + N1-(alpha-D-ribosyl)-5,6-dimethylbenzimidazole -> Adenosylcobalamin + GMP + H+ in the cytosol. Adenosylcobalamin 5-phosphate synthase (EC 3.1.3.73), encoded by 999412.4.peg.3926.
- Adenosyl cobinamide + GTP -> Adenosyl cobinamide phosphate + GDP + H+ in the cytosol. Adenosyl cobinamide kinase (GTP) (EC 2.7.1.156), encoded by ((g.32467.CDS.3176)) or ((g.32467.CDS.2577 or g.32467.CDS.1089)).
- cobalt-precorrin 8 <-> Cobyrinate in the cytosol. precorrin-8X methylmutase (EC 5.4.1.2), encoded by 999412.4.peg.3931.
- 2 ATP + Cobyrinate + 2 L-glutamine + H2O -> 2 ADP + Cob(II)yrinate a,c diamide + 2 L-glutamate + H+ + Diphosphate in the cytosol. Cob(II)yrinate a,c-diamide synthase (glutamine-hydrolysing) (EC 6.3.1.-), encoded by 999412.4.peg.3897.
- 2 Cob(II)yrinate a,c diamide + NADH -> 2 Cob(I)yrinate a,c diamide + H+ + NAD+ in the cytosol. cob(II)yrinic acid a,c-diamide reductase (EC 1.16.8.1), encoded by 999412.4.peg.2787 or 999412.4.peg.537 or 999412.4.peg.732.
- ATP + Cob(I)yrinate a,c diamide + H+ -> Adenosyl cobyrinate diamide + triphosphate(5-) in the cytosol. cob(I)yrinic acid a,c-diamide adenosyltransferase (EC 2.5.1.17), encoded by 999412.4.peg.2787 or 999412.4.peg.537 or 999412.4.peg.732.
- Adenosyl cobyrinate diamide + 4 ATP + 4 L-glutamine + 4 H2O -> adenosyl-cobyric acid + 4 ADP + 4 L-glutamate + 4 H+ + 4 phosphate in the cytosol. adenosylcobyric acid synthase (glutamine-hydrolysing) (EC 6.3.5.10), encoded by 999412.4.peg.3930.
- adenosyl-cobyric acid + 1-Aminopropan-2-ol + ATP -> Adenosyl cobinamide + ADP + H+ + phosphate in the cytosol. adenosylcobinamide-phosphate synthase (EC 6.3.1.10), encoded by g.32467.CDS.3610.
- adenosyl-cobyric acid + D-1-Aminopropan-2-ol O-phosphate + ATP -> Adenosyl cobinamide phosphate + ADP + H+ + phosphate in the cytosol. adenosylcobinamide-phosphate synthase (EC 6.3.1.10), encoded by 999412.4.peg.3928.
- S-Adenosyl-L-methionine + Precorrin 3B -> S-Adenosyl-L-homocysteine + 3 H+ + Precorrin 4 in the cytosol. precorrin-3B C17-methyltransferase (EC 2.1.1.131), encoded by g.32467.CDS.3504.
- S-Adenosyl-L-methionine + Precorrin 1 <-> S-Adenosyl-L-homocysteine + dihydrosirohydrochlorin in the cytosol. S adenosyl L methionine precorrin 1 C methyltransferase, encoded by g.32467.CDS.1985 or g.32467.CDS.1174.
- S-Adenosyl-L-methionine + Uroporphyrinogen III <-> S-Adenosyl-L-homocysteine + H+ + Precorrin 1 in the cytosol. S adenosyl L methionine uroporphyrinogen III C methyltransferase, encoded by g.32467.CDS.1174 or g.32467.CDS.1985.
- S-Adenosyl-L-methionine + dihydrosirohydrochlorin -> S-Adenosyl-L-homocysteine + H+ + Precorrin 3 A in the cytosol. precorrin-2 C20-methyltransferase (EC 2.1.1.130), encoded by g.32467.CDS.3146.
- Co2+ + dihydrosirohydrochlorin -> cobalt-precorrin 2 + 3 H+ in the cytosol. sirohydrochlorin cobaltochelatase (EC 4.99.1.3), encoded by 999412.4.peg.1181 or 999412.4.peg.2772.
- S-Adenosyl-L-methionine + cobalt-precorrin 2 -> S-Adenosyl-L-homocysteine + cobalt-precorrin 3 + H+ in the cytosol. precorrin-2 C20-methyltransferase (EC 2.1.1.130), encoded by 999412.4.peg.3892.
- S-Adenosyl-L-methionine + cobalt-precorrin 3 -> S-Adenosyl-L-homocysteine + cobalt-precorrin 4 in the cytosol. precorrin-3B C17-methyltransferase (EC 2.1.1.131), encoded by 999412.4.peg.3894 or 999412.4.peg.3895.
- S-Adenosyl-L-methionine + cobalt-precorrin 4 -> S-Adenosyl-L-homocysteine + cobalt-precorrin 5 + H+ in the cytosol. precorrin-4 C11-methyltransferase (EC 2.1.1.133), encoded by 999412.4.peg.3893.
- cobalt-precorrin 5 + H2O -> Acetaldehyde + Cobalt-precorrin-5b + H+ in the cytosol. Precorrin-5 C1-methyltransferase, step 1, encoded by g.32467.CDS.3948.
- S-Adenosyl-L-methionine + Cobalt-precorrin-5b -> S-Adenosyl-L-homocysteine + cobalt-precorrin 6 in the cytosol. Precorrin-5 C1-methyltransferase, step 2, encoded by g.32467.CDS.3035.
- cobalt-precorrin 6 + H+ + NADPH -> cobalt-dihydro-precorrin 6 + NADP+ in the cytosol. precorrin-6A reductase (EC 1.3.1.54), encoded by 999412.4.peg.3896.
- S-Adenosyl-L-methionine + Precorrin 4 -> S-Adenosyl-L-homocysteine + H+ + Precorrin 5 in the cytosol. precorrin-4 C11-methyltransferase (EC 2.1.1.133), encoded by g.32467.CDS.3823.
- H+ + NADPH + Precorrin 6A -> NADP+ + Precorrin 6B in the cytosol. precorrin-6A reductase (EC 1.3.1.54), encoded by g.32467.CDS.3372.
- H+ + Precorrin 8 -> Hydrogenobyrinate in the cytosol. precorrin-8X methylmutase (EC 5.4.1.2), encoded by g.32467.CDS.3513.
- 2 ATP + 2 L-glutamine + H2O + Hydrogenobyrinate -> 2 ADP + 2 L-glutamate + H+ + Hydrogenobyrinate a,c diamide + Diphosphate in the cytosol. Hydrogenobyrinate  <=> Hydrogenobyrinate a,c diamide (EC 6.3.5.9, 6.3.5.11), encoded by g.32467.CDS.3815.
- N1-(5-Phospho-alpha-D-ribosyl)-5,6-dimethylbenzimidazole + H2O -> phosphate + N1-(alpha-D-ribosyl)-5,6-dimethylbenzimidazole in the cytosol. alpha-ribazole 5-phosphate phosphatase (EC 3.1.3.-), encoded by g.32467.CDS.4566.
- Co2+ + sirohydrochlorin -> cobalt-precorrin 2 + H+ in the cytosol. sirohydrochlorin cobaltochelatase, irreversible (EC 4.99.1.3), encoded by g.32467.CDS.2174.
- Fe2+ + sirohydrochlorin -> 3 H+ + Siroheme in the cytosol. sirohydrochlorin ferrochelatase (EC 2.1.1.107, 1.3.1.76, 4.99.1.4), encoded by g.32467.CDS.1174.
- H+ + L-Threonine O-3-phosphate -> D-1-Aminopropan-2-ol O-phosphate + CO2 in the cytosol. threonine-phosphate decarboxylase (EC 4.1.1.81), encoded by g.32467.CDS.3824.

Genes: 999412.4.peg.3899, g.32467.CDS.3610, 999412.4.peg.3928, 999412.4.peg.3930, g.32467.CDS.3176, g.32467.CDS.2577, g.32467.CDS.1089, 999412.4.peg.3926, g.32467.CDS.948, g.32467.CDS.548, 999412.4.peg.3892, 999412.4.peg.3894, 999412.4.peg.3895, 999412.4.peg.3893, g.32467.CDS.3948, g.32467.CDS.3035, 999412.4.peg.3896, 999412.4.peg.3931, 999412.4.peg.2787, 999412.4.peg.537, 999412.4.peg.732, 999412.4.peg.3897, g.32467.CDS.1985, g.32467.CDS.1174, g.32467.CDS.3823, g.32467.CDS.3504, g.32467.CDS.3146, g.32467.CDS.3372, g.32467.CDS.3513, g.32467.CDS.3815, g.32467.CDS.4566, 999412.4.peg.1181, 999412.4.peg.2772, g.32467.CDS.2174, g.32467.CDS.3824